Glycine, serine, alanine, and threonine metabolism in Methylobacterium gossipiicola Gh 105
Subsystem of EMBL GEMs Methylobacterium gossipiicola Gh 105, a genome-scale metabolic model of Methylobacterium gossipiicola Gh 105. It holds 3 reactions and 3 genes.
The model file names no subsystems; reactions are grouped by the subsystem or pathway that their identifiers have in BiGG, VMH, KEGG or MetaCyc, so a group may be only a fragment of its pathway.

1. HSDx, EC 1.1.1.3
   L-Homoserine + NAD+ ⇌ L-Aspartate 4-semialdehyde + H+ + NADH  (cytosol)
   Genes: WP_091971835.1

2. L-allo-Threonine Aldolase (THRA2i), EC 4.1.2.5
   L-Allo-threonine → Acetaldehyde + Glycine  (cytosol)
   Genes: WP_091967684.1 or WP_091970944.1

3. Threonine aldolase (THRAi), EC 4.1.2.5
   L-Threonine → Acetaldehyde + Glycine  (cytosol)
   Genes: WP_091967684.1 or WP_091970944.1